# Amino acid metabolism > biosynthesis > serine family > glycine

Organism: Oryza brachyantha
Source: MapMan bin assignment (PLAZA 5.0)

Amino acid metabolism > biosynthesis > serine family > glycine > serine hydroxymethyltransferase (SHM) (4):
- OB05G25230
- OB01G47700
- LOC102710738 (serine hydroxymethyltransferase 4)
- LOC102706057 (serine hydroxymethyltransferase 4-like)

Identifier: 4.1.4.3
Parent bin: Amino acid metabolism > biosynthesis > serine family
Child terms with annotated genes: Amino acid metabolism > biosynthesis > serine family > glycine > serine hydroxymethyltransferase (SHM) (4)
